One subsystem of EMBL GEMs Haemophilus haemoglobinophilus CCUG 3714, a genome-scale metabolic model of Haemophilus haemoglobinophilus CCUG 3714: 17 reactions and 18 genes.
The model file names no subsystems; reactions are grouped by the subsystem or pathway that their identifiers have in BiGG, VMH, KEGG or MetaCyc, so a group may be only a fragment of its pathway.

reaction | equation | compartment | EC | gene rule | PMID
Acetyl-CoA carboxylase | Acetyl-CoA + ATP + Bicarbonate → ADP + H+ + Malonyl-CoA + Phosphate | cytosol | 6.4.1.2 | WP_078217570.1 and WP_078217833.1 and WP_078217834.1 and WP_078218974.1 | -
Malonyl-CoA-ACP transacylase | Acyl carrier protein + Malonyl-CoA ⇌ Coenzyme A + Malonyl-[acyl-carrier protein] | cytosol | 2.3.1.86 | WP_078217962.1 or (WP_078217960.1 and WP_078217962.1) | -
Fatty acid biosynthesis (n-C12:0) | Acetoacetyl-ACP + 14 H+ + 4 Malonyl-[acyl-carrier protein] + 10 Nicotinamide adenine dinucleotide phosphate - reduced → 4 Acyl carrier protein + 4 CO2 + Dodecanoyl-ACP (n-C12:0ACP) + 5 H2O + 10 Nicotinamide adenine dinucleotide phosphate | cytosol | - | (WP_078217662.1 and WP_078217961.1 and WP_078218826.1 and WP_078218829.1) or (WP_078217961.1 and WP_078218228.1 and WP_078218826.1 and WP_078218829.1) | -
Acetyl-CoA ACP transacylase | Acyl carrier protein + Acetyl-CoA ⇌ Acetyl-ACP + Coenzyme A | cytosol | 2.3.1.86 | WP_078217963.1 or WP_078218829.1 or (WP_078217960.1 and WP_078217963.1) | -
Beta-ketoacyl-ACP synthase | Acetyl-ACP + H+ + Malonyl-[acyl-carrier protein] → Acyl carrier protein + Acetoacetyl-ACP + CO2 | cytosol | 2.3.1.86 | WP_078218829.1 | -
Fatty acid biosynthesis (n-C14:0) | Acetoacetyl-ACP + 17 H+ + 5 Malonyl-[acyl-carrier protein] + 12 Nicotinamide adenine dinucleotide phosphate - reduced → 5 Acyl carrier protein + 5 CO2 + 6 H2O + Myristoyl-ACP (n-C14:0ACP) + 12 Nicotinamide adenine dinucleotide phosphate | cytosol | - | (WP_078217662.1 and WP_078217961.1 and WP_078218826.1 and WP_078218829.1) or (WP_078217961.1 and WP_078218228.1 and WP_078218826.1 and WP_078218829.1) | -
Phosphatidic acid synthase (Ecoli) | Glycerol 3-phosphate + 0.14 Cis-hexadec-9-enoyl-[acyl-carrier protein] (n-C16:1) + 0.04 Myristoyl-ACP (n-C14:0ACP) + Cis-octadec-11-enoyl-[acyl-carrier protein] (n-C18:1) + 0.72 Palmitoyl-ACP (n-C16:0ACP) + 0.1 Cis-tetradec-7-enoyl-[acyl-carrier protein] (n-C14:1) → 2 Acyl carrier protein + 0.02 Phosphatidate (E.coli) | cytosol | - | WP_078217879.1 and WP_078218581.1 | -
CDP-Diacylglycerol synthetase (Ecoli) | CTP + H+ + 0.02 Phosphatidate (E.coli) ⇌ Diphosphate + 0.02 CDPdiacylglycerol (E coli) | cytosol | - | WP_078218616.1 | -
Phosphatidylglycerol synthase (Ecoli) | Glycerol 3-phosphate + 0.02 CDPdiacylglycerol (E coli) ⇌ CMP + H+ + 0.02 Phosphatidylglycerophosphate (Ecoli) | cytosol | - | WP_078217617.1 | -
Phosphatidylglycerol phosphate phosphatase (Ecoli) | H2O + 0.02 Phosphatidylglycerophosphate (Ecoli) → Phosphate + 0.02 Phosphatidylglycerol (Ecoli) | cytosol | 3.1.3.27 | WP_078217614.1 or WP_078217706.1 | -
Fatty acid biosynthesis (n-C14:1) | Acetoacetyl-ACP + 16 H+ + 5 Malonyl-[acyl-carrier protein] + 11 Nicotinamide adenine dinucleotide phosphate - reduced → 5 Acyl carrier protein + 5 CO2 + 6 H2O + 11 Nicotinamide adenine dinucleotide phosphate + Cis-tetradec-7-enoyl-[acyl-carrier protein] (n-C14:1) | cytosol | - | WP_078217662.1 and WP_078217961.1 and WP_078218228.1 and WP_078218826.1 and WP_078218829.1 | -
Fatty acid biosynthesis (n-C16:0) | Acetoacetyl-ACP + 20 H+ + 6 Malonyl-[acyl-carrier protein] + 14 Nicotinamide adenine dinucleotide phosphate - reduced → 6 Acyl carrier protein + 6 CO2 + 7 H2O + 14 Nicotinamide adenine dinucleotide phosphate + Palmitoyl-ACP (n-C16:0ACP) | cytosol | - | (WP_078217662.1 and WP_078217961.1 and WP_078218826.1 and WP_078218829.1) or (WP_078217961.1 and WP_078218228.1 and WP_078218826.1 and WP_078218829.1) | -
Fatty acid biosynthesis (n-C16:1) | Acetoacetyl-ACP + 19 H+ + 6 Malonyl-[acyl-carrier protein] + 13 Nicotinamide adenine dinucleotide phosphate - reduced → 6 Acyl carrier protein + 6 CO2 + 7 H2O + Cis-hexadec-9-enoyl-[acyl-carrier protein] (n-C16:1) + 13 Nicotinamide adenine dinucleotide phosphate | cytosol | - | WP_078217662.1 and WP_078217961.1 and WP_078218228.1 and WP_078218826.1 and WP_078218829.1 | -
3-hydroxy-myristoyl-ACP synthesis | Dodecanoyl-ACP (n-C12:0ACP) + 2 H+ + Malonyl-[acyl-carrier protein] + Nicotinamide adenine dinucleotide phosphate - reduced → (R)-3-Hydroxytetradecanoyl-[acyl-carrier protein] + Acyl carrier protein + CO2 + Nicotinamide adenine dinucleotide phosphate | cytosol | - | WP_078217961.1 and WP_078218829.1 | -
Beta-ketoacyl-ACP synthase (2) | Acetyl-CoA + H+ + Malonyl-[acyl-carrier protein] → Acetoacetyl-ACP + CO2 + Coenzyme A | cytosol | 2.3.1.180 | WP_078217963.1 | -
Malonyl-ACP decarboxylase | H+ + Malonyl-[acyl-carrier protein] → Acetyl-ACP + CO2 | cytosol | 4.1.1.87 | WP_078218829.1 | -
Acyl-CoA dehydrogenase (butanoyl-CoA) | Butanoyl-CoA + Flavin adenine dinucleotide oxidized ⇌ Crotonoyl-CoA + Flavin adenine dinucleotide reduced | cytosol | 1.3.99.3 | - | -

Genes: WP_078217570.1, WP_078217833.1, WP_078217834.1, WP_078218974.1, WP_078217963.1, WP_078218829.1, WP_078217960.1, WP_078217662.1, WP_078217961.1, WP_078218826.1, WP_078218228.1, WP_078218616.1, WP_078217962.1, WP_078217879.1, WP_078218581.1, WP_078217614.1, WP_078217706.1, WP_078217617.1

Subsystem: Membrane Lipid Metabolism